Membrane Lipid Metabolism in Sinosporangium album CPCC 201354
Subsystem of EMBL GEMs Sinosporangium album CPCC 201354, a genome-scale metabolic model of Sinosporangium album CPCC 201354. It holds 51 reactions and 34 genes.
The model file names no subsystems; reactions are grouped by the subsystem or pathway that their identifiers have in BiGG, VMH, KEGG or MetaCyc, so a group may be only a fragment of its pathway.

1. Acyl-CoA dehydrogenase (butanoyl-CoA) (ACOAD1f), EC 1.3.99.3
   Butanoyl-CoA + FAD <-> Crotonoyl-CoA + FADH2  (cytosol)
   Genes: WP_093170755.1 or WP_093170793.1 or WP_093170794.1 or WP_093171127.1 or WP_093171651.1 or WP_093173753.1

2. 3-hydroxyacyl-CoA dehydratase (3-hydroxybutanoyl-CoA) (ECOAH1), EC 4.2.1.55
   (S)-3-Hydroxybutanoyl-CoA <-> Crotonoyl-CoA + H2O  (cytosol)
   Genes: WP_093170774.1 or WP_093170792.1 or WP_093171391.1 or WP_093171654.1 or WP_093172923.1 or WP_093173119.1 or WP_093174371.1 or WP_093174859.1

3. Acyl-CoA dehydrogenase (hexanoyl-CoA) (ACOAD2f), EC 1.3.99.3
   FAD + Hexanoyl-CoA (n-C6:0CoA) <-> FADH2 + Trans-Hex-2-enoyl-CoA  (cytosol)
   Genes: WP_093170755.1 or WP_093170793.1 or WP_093170794.1 or WP_093171127.1 or WP_093171651.1 or WP_093173753.1

4. 3-hydroxyacyl-CoA dehydratase (3-hydroxyhexanoyl-CoA) (ECOAH2), EC 4.2.1.74
   (S)-3-Hydroxyhexanoyl-CoA <-> H2O + Trans-Hex-2-enoyl-CoA  (cytosol)
   Genes: WP_093170774.1 or WP_093170792.1 or WP_093171297.1 or WP_093171391.1 or WP_093171654.1 or WP_093172923.1 or WP_093173119.1 or WP_093174371.1 or WP_093174859.1

5. Acyl-CoA dehydrogenase (octanoyl-CoA) (ACOAD3f), EC 1.3.99.3
   FAD + Octanoyl-CoA (n-C8:0CoA) <-> FADH2 + Trans-Oct-2-enoyl-CoA  (cytosol)
   Genes: WP_093170755.1 or WP_093170793.1 or WP_093170794.1 or WP_093171127.1 or WP_093171651.1 or WP_093173753.1

6. 3-hydroxyacyl-CoA dehydratase (3-hydroxyoctanoyl-CoA) (ECOAH3), EC 4.2.1.74
   (S)-3-Hydroxyoctanoyl-CoA <-> H2O + Trans-Oct-2-enoyl-CoA  (cytosol)
   Genes: WP_093170774.1 or WP_093170792.1 or WP_093171297.1 or WP_093171391.1 or WP_093171654.1 or WP_093172923.1 or WP_093173119.1 or WP_093174371.1 or WP_093174859.1

7. Acyl-CoA dehydrogenase (dodecanoyl-CoA) (ACOAD5f), EC 1.3.99.3
   Dodecanoyl-CoA (n-C12:0CoA) + FAD -> Trans-Dodec-2-enoyl-CoA + FADH2  (cytosol)
   Genes: WP_093170755.1 or WP_093170793.1 or WP_093170794.1 or WP_093171127.1 or WP_093171651.1 or WP_093173753.1

8. 3-hydroxyacyl-CoA dehydratase (3-hydroxydodecanoyl-CoA) (ECOAH5), EC 4.2.1.74
   (S)-3-Hydroxydodecanoyl-CoA <-> Trans-Dodec-2-enoyl-CoA + H2O  (cytosol)
   Genes: WP_093170774.1 or WP_093170792.1 or WP_093171391.1 or WP_093171654.1 or WP_093172923.1 or WP_093173119.1 or WP_093174371.1 or WP_093174859.1

9. Acyl-CoA dehydrogenase (tetradecanoyl-CoA) (ACOAD6f), EC 1.3.99.3
   FAD + Tetradecanoyl-CoA (n-C14:0CoA) <-> FADH2 + Trans-Tetradec-2-enoyl-CoA  (cytosol)
   Genes: WP_093170755.1 or WP_093170793.1 or WP_093170794.1 or WP_093171127.1 or WP_093171651.1 or WP_093173753.1

10. 3-cis-2-trans-enoyl-CoA isomerase (CTECOAI6), EC 5.3.3.8
   Tetradecenoyl-CoA (n-C14:1CoA) <-> Trans-Tetradec-2-enoyl-CoA  (cytosol)
   Genes: WP_093170774.1 or WP_093170792.1 or WP_093172923.1 or WP_093173119.1 or WP_093174371.1 or WP_093174859.1

11. 3-hydroxyacyl-CoA dehydratase (3-hydroxytetradecanoyl-CoA) (ECOAH6), EC 4.2.1.74
   (S)-3-Hydroxytetradecanoyl-CoA <-> H2O + Trans-Tetradec-2-enoyl-CoA  (cytosol)
   Genes: WP_093170774.1 or WP_093170792.1 or WP_093171297.1 or WP_093171391.1 or WP_093171654.1 or WP_093172923.1 or WP_093173119.1 or WP_093174371.1 or WP_093174859.1

12. Acyl-CoA dehydrogenase (octadecanoyl-CoA) (ACOAD8f)
   FAD + Stearoyl-CoA (n-C18:0CoA) <-> FADH2 + Trans-Octadec-2-enoyl-CoA  (cytosol)
   Genes: WP_093170755.1 or WP_093170793.1 or WP_093170794.1 or WP_093171127.1 or WP_093171651.1 or WP_093173753.1

13. 3-cis-2-trans-enoyl-CoA isomerase (CTECOAI8), EC 5.3.3.8
   Octadecenoyl-CoA (n-C18:1CoA) <-> Trans-Octadec-2-enoyl-CoA  (cytosol)
   Genes: WP_093170774.1 or WP_093170792.1 or WP_093172923.1 or WP_093173119.1 or WP_093174371.1 or WP_093174859.1

14. 3-hydroxyacyl-CoA dehydratase (3-hydroxyoctadecanoyl-CoA) (ECOAH8), EC 4.2.1.134
   (S)-3-Hydroxyoctadecanoyl-CoA <-> H2O + Trans-Octadec-2-enoyl-CoA  (cytosol)
   Genes: WP_093170774.1 or WP_093170792.1 or WP_093171391.1 or WP_093172923.1 or WP_093173119.1 or WP_093174371.1 or WP_093174859.1

15. 3-cis-2-trans-enoyl-CoA isomerase (CTECOAI7), EC 5.3.3.8
   Hexadecenoyl-CoA (n-C16:1CoA) <-> Trans-Hexadec-2-enoyl-CoA  (cytosol)
   Genes: WP_093170774.1 or WP_093170792.1 or WP_093172923.1 or WP_093173119.1 or WP_093174371.1 or WP_093174859.1

16. Acyl-CoA dehydrogenase (hexadecanoyl-CoA) (ACOAD7f), EC 1.3.99.3
   FAD + Palmitoyl-CoA (n-C16:0CoA) <-> FADH2 + Trans-Hexadec-2-enoyl-CoA  (cytosol)
   Genes: WP_093170755.1 or WP_093170793.1 or WP_093170794.1 or WP_093171127.1 or WP_093171651.1 or WP_093173753.1

17. 3-hydroxyacyl-CoA dehydratase (3-hydroxyhexadecanoyl-CoA) (ECOAH7), EC 4.2.1.74
   (S)-3-Hydroxyhexadecanoyl-CoA <-> H2O + Trans-Hexadec-2-enoyl-CoA  (cytosol)
   Genes: WP_093170774.1 or WP_093170792.1 or WP_093171297.1 or WP_093171391.1 or WP_093171654.1 or WP_093172923.1 or WP_093173119.1 or WP_093174371.1 or WP_093174859.1

18. Acetyl-CoA C-acetyltransferase (ACACT1r), EC 2.3.1.9
   2 Acetyl-CoA <-> Acetoacetyl-CoA + CoA  (cytosol)
   Genes: WP_093169499.1 or WP_093170773.1 or WP_093170905.1 or WP_093171099.1 or WP_093172955.1 or WP_093174622.1

19. 3-hydroxyacyl-CoA dehydrogenase (acetoacetyl-CoA) (HACD1), EC 1.1.1.35
   Acetoacetyl-CoA + H+ + NADH <-> (S)-3-Hydroxybutanoyl-CoA + NAD+  (cytosol)
   Genes: WP_093170949.1 or WP_093171391.1

20. 3-hydroxyacyl-CoA dehydrogenase (acetoacetyl-CoA) (HACD1i), EC 1.1.1.35
   (S)-3-Hydroxybutanoyl-CoA + NAD+ -> Acetoacetyl-CoA + H+ + NADH  (cytosol)
   Genes: WP_093170771.1 or WP_093171391.1

21. 3-ketoacyl-CoA thiolase (KAT1), EC 2.3.1.9
   Acetoacetyl-CoA + CoA -> 2 Acetyl-CoA  (cytosol)
   Genes: WP_093170773.1

22. Acetyl-CoA C-acyltransferase (butanoyl-CoA) (r) (ACACT2r), EC 2.3.1.9
   Acetyl-CoA + Butanoyl-CoA <-> 3-Oxohexanoyl-CoA + CoA  (cytosol)
   Genes: WP_093170773.1 or WP_093171099.1 or WP_093172955.1

23. 3-hydroxyacyl-CoA dehydrogenase (3-oxohexanoyl-CoA) (HACD2), EC 1.1.1.35
   3-Oxohexanoyl-CoA + H+ + NADH <-> (S)-3-Hydroxyhexanoyl-CoA + NAD+  (cytosol)
   Genes: WP_093170949.1 or WP_093171391.1

24. 3-hydroxyacyl-CoA dehydrogenase (3-oxohexanoyl-CoA) (HACD2i), EC 1.1.1.35
   (S)-3-Hydroxyhexanoyl-CoA + NAD+ -> 3-Oxohexanoyl-CoA + H+ + NADH  (cytosol)
   Genes: WP_093170771.1 or WP_093171391.1

25. Acetyl-CoA C-acyltransferase (hexanoyl-CoA) (r) (ACACT3r), EC 2.3.1.9
   Acetyl-CoA + Hexanoyl-CoA (n-C6:0CoA) <-> 3-Oxooctanoyl-CoA + CoA  (cytosol)
   Genes: WP_093170773.1 or WP_093171099.1 or WP_093172955.1

26. 3-hydroxyacyl-CoA dehydrogenase (3-oxooctanoyl-CoA) (HACD3), EC 1.1.1.35
   3-Oxooctanoyl-CoA + H+ + NADH <-> (S)-3-Hydroxyoctanoyl-CoA + NAD+  (cytosol)
   Genes: WP_093170949.1 or WP_093171391.1

27. 3-hydroxyacyl-CoA dehydrogenase (3-oxooctanoyl-CoA) (HACD3i), EC 1.1.1.35
   (S)-3-Hydroxyoctanoyl-CoA + NAD+ -> 3-Oxooctanoyl-CoA + H+ + NADH  (cytosol)
   Genes: WP_093170771.1 or WP_093171391.1

28. Acetyl-CoA C-acyltransferase (octanoyl-CoA) (r) (ACACT4r), EC 2.3.1.9
   Acetyl-CoA + Octanoyl-CoA (n-C8:0CoA) <-> 3-Oxodecanoyl-CoA + CoA  (cytosol)
   Genes: WP_093170773.1 or WP_093171099.1 or WP_093172955.1

29. 3-hydroxyacyl-CoA dehydrogenase (3-oxodecanoyl-CoA) (HACD4), EC 1.1.1.35
   3-Oxodecanoyl-CoA + H+ + NADH <-> (S)-3-Hydroxydecanoyl-CoA + NAD+  (cytosol)
   Genes: WP_093170949.1 or WP_093171391.1

30. 3-hydroxyacyl-CoA dehydratase (3-hydroxydecanoyl-CoA) (ECOAH4), EC 4.2.1.74
   (S)-3-Hydroxydecanoyl-CoA <-> Trans-Dec-2-enoyl-CoA + H2O  (cytosol)
   Genes: WP_093170774.1 or WP_093170792.1 or WP_093171297.1 or WP_093171391.1 or WP_093171654.1 or WP_093172923.1 or WP_093173119.1 or WP_093174371.1 or WP_093174859.1

31. Acyl-CoA dehydrogenase (decanoyl-CoA) (ACOAD4f), EC 1.3.99.3
   Decanoyl-CoA (n-C10:0CoA) + FAD <-> Trans-Dec-2-enoyl-CoA + FADH2  (cytosol)
   Genes: WP_093170755.1 or WP_093170793.1 or WP_093170794.1 or WP_093171127.1 or WP_093171651.1 or WP_093173753.1

32. 3-hydroxyacyl-CoA dehydrogenase (3-oxodecanoyl-CoA) (HACD4i), EC 1.1.1.35
   (S)-3-Hydroxydecanoyl-CoA + NAD+ -> 3-Oxodecanoyl-CoA + H+ + NADH  (cytosol)
   Genes: WP_093170771.1 or WP_093171391.1

33. Acetyl-CoA C-acyltransferase (dodecanoyl-CoA) (r) (ACACT6r), EC 2.3.1.9
   Acetyl-CoA + Dodecanoyl-CoA (n-C12:0CoA) <-> 3-Oxotetradecanoyl-CoA + CoA  (cytosol)
   Genes: WP_093170773.1 or WP_093171099.1 or WP_093172955.1

34. 3-hydroxyacyl-CoA dehydrogenase (3-oxotetradecanoyl-CoA) (HACD6), EC 1.1.1.35
   3-Oxotetradecanoyl-CoA + H+ + NADH <-> (S)-3-Hydroxytetradecanoyl-CoA + NAD+  (cytosol)
   Genes: WP_093170949.1 or WP_093171391.1

35. 3-hydroxyacyl-CoA dehydrogenase (3-oxotetradecanoyl-CoA) (HACD6i), EC 1.1.1.35
   (S)-3-Hydroxytetradecanoyl-CoA + NAD+ -> 3-Oxotetradecanoyl-CoA + H+ + NADH  (cytosol)
   Genes: WP_093170771.1 or WP_093171391.1

36. Acetyl-CoA C-acyltransferase (tetradecanoyl-CoA) (r) (ACACT7r), EC 2.3.1.9
   Acetyl-CoA + Tetradecanoyl-CoA (n-C14:0CoA) <-> 3-Oxohexadecanoyl-CoA + CoA  (cytosol)
   Genes: WP_093170773.1 or WP_093171099.1 or WP_093172955.1

37. 3-hydroxyacyl-CoA dehydrogenase (3-oxohexadecanoyl-CoA) (HACD7), EC 1.1.1.35
   3-Oxohexadecanoyl-CoA + H+ + NADH <-> (S)-3-Hydroxyhexadecanoyl-CoA + NAD+  (cytosol)
   Genes: WP_093170949.1 or WP_093171391.1

38. 3-hydroxyacyl-CoA dehydrogenase (3-oxohexadecanoyl-CoA) (HACD7i), EC 1.1.1.35
   (S)-3-Hydroxyhexadecanoyl-CoA + NAD+ -> 3-Oxohexadecanoyl-CoA + H+ + NADH  (cytosol)
   Genes: WP_093170771.1 or WP_093171391.1

39. Acetyl-CoA acyltransferase (hexadecanoyl-CoA), (r) (ACACT8r)
   3-Oxooctadecanoyl-CoA + CoA <-> Acetyl-CoA + Palmitoyl-CoA (n-C16:0CoA)  (cytosol)
   Genes: WP_093170773.1 or WP_093172955.1

40. Acetyl-CoA carboxylase (ACCOAC), EC 6.4.1.2
   Acetyl-CoA + ATP + Bicarbonate -> ADP + H+ + Malonyl-CoA + Phosphate  (cytosol)
   Genes: WP_093167561.1 and WP_093169847.1

41. Malonyl-CoA-ACP transacylase (MCOATA), EC 2.3.1.86
   Acyl carrier protein + Malonyl-CoA <-> CoA + Malonyl-[acyl-carrier protein]  (cytosol)
   Genes: WP_093168733.1

42. Beta-ketoacyl-ACP synthase (KAS14), EC 2.3.1.86
   Acetyl-ACP + H+ + Malonyl-[acyl-carrier protein] -> Acyl carrier protein + Acetoacetyl-ACP + CO2  (cytosol)
   Genes: WP_093168036.1 or WP_093168543.1 or WP_093170566.1 or WP_093172553.1 or WP_093172793.1 or (WP_093172553.1 and WP_093172793.1)

43. Acetyl-CoA ACP transacylase (ACOATA), EC 2.3.1.86
   Acyl carrier protein + Acetyl-CoA <-> Acetyl-ACP + CoA  (cytosol)
   Genes: WP_093168036.1 or WP_093168543.1 or WP_093172793.1

44. Beta-ketoacyl-ACP synthase (2) (KAS15), EC 2.3.1.180
   Acetyl-CoA + H+ + Malonyl-[acyl-carrier protein] -> Acetoacetyl-ACP + CO2 + CoA  (cytosol)
   Genes: WP_093168036.1 or WP_093168543.1 or WP_093172793.1 or (WP_093172553.1 and WP_093172793.1)

45. 3-hydroxy-myristoyl-ACP synthesis (KAS16)
   Dodecanoyl-ACP (n-C12:0ACP) + 2 H+ + Malonyl-[acyl-carrier protein] + NADPH -> (R)-3-Hydroxytetradecanoyl-[acyl-carrier protein] + Acyl carrier protein + CO2 + NADP+  (cytosol)
   Genes: (WP_093168543.1 and WP_093170760.1) or (WP_093170121.1 and WP_093172553.1 and WP_093172793.1) or (WP_093170760.1 and WP_093172553.1 and WP_093172793.1) or (WP_093171565.1 and WP_093172553.1 and WP_093172793.1)

46. Malonyl-ACP decarboxylase (MACPD), EC 4.1.1.87
   H+ + Malonyl-[acyl-carrier protein] -> Acetyl-ACP + CO2  (cytosol)
   Genes: WP_093168036.1 or WP_093168543.1 or WP_093172553.1 or WP_093172793.1

47. Acetyl-CoA C-acyltransferase (decanoyl-CoA) (r) (ACACT5r), EC 2.3.1.9
   3-Oxododecanoyl-CoA + CoA -> Acetyl-CoA + Decanoyl-CoA (n-C10:0CoA)  (cytosol)
   Genes: WP_093170773.1 or WP_093171099.1 or WP_093172955.1

48. 3-hydroxyacyl-CoA dehydrogenase (3-oxododecanoyl-CoA) (HACD5), EC 1.1.1.35
   3-Oxododecanoyl-CoA + H+ + NADH <-> (S)-3-Hydroxydodecanoyl-CoA + NAD+  (cytosol)
   Genes: WP_093170949.1 or WP_093171391.1

49. 3-hydroxyacyl-CoA dehydrogenase (3-oxododecanoyl-CoA) (HACD5i), EC 1.1.1.35
   (S)-3-Hydroxydodecanoyl-CoA + NAD+ -> 3-Oxododecanoyl-CoA + H+ + NADH  (cytosol)
   Genes: WP_093170771.1 or WP_093171391.1

50. 3-hydroxyacyl-CoA dehydrogenase (3-oxooctadecanoyl-CoA), peroxisomal (HACD8), EC 1.1.1.35
   3-Oxooctadecanoyl-CoA + H+ + NADH <-> (S)-3-Hydroxyoctadecanoyl-CoA + NAD+  (cytosol)
   Genes: WP_093170949.1 or WP_093171391.1

51. 3-hydroxyacyl-CoA dehydrogenase (3-oxooctadecanoyl-CoA) (HACD8i), EC 1.1.1.35
   (S)-3-Hydroxyoctadecanoyl-CoA + NAD+ -> 3-Oxooctadecanoyl-CoA + H+ + NADH  (cytosol)
   Genes: WP_093171391.1

Genes: WP_093169499.1, WP_093170773.1, WP_093170905.1, WP_093171099.1, WP_093172955.1, WP_093174622.1, WP_093167561.1, WP_093169847.1, WP_093170755.1, WP_093170793.1, WP_093170794.1, WP_093171127.1, WP_093171651.1, WP_093173753.1, WP_093168036.1, WP_093168543.1, WP_093172793.1, WP_093170774.1, WP_093170792.1, WP_093172923.1, WP_093173119.1, WP_093174371.1, WP_093174859.1, WP_093171391.1, WP_093171654.1, WP_093171297.1, WP_093170949.1, WP_093170771.1, WP_093170566.1, WP_093172553.1, WP_093170760.1, WP_093170121.1, WP_093171565.1, WP_093168733.1